Nitrate reduction (assimilation) in Paracidovorax konjaci

Class: Nitrogen metabolism. Proteins placed by automatic annotation (unreviewed entries).

Other members. Genes: SAMN04489710_11522 (A0A1I1XYM4)
